Organism: Mus musculus (translated from human by orthology)
Evidence: text mining, prediction, high-throughput screens or automatic expansion of pathway diagrams; not curated as such by hand

Text-mined or predicted regulation:
1. E2f4 (Transcription factor E2F4) regulates transcription of [this gene product] [HTRIdb, PAZAR, DoRothEA confidence D; PMID 17531812]
2. Transcription factors without a cited paper, each regulates transcription of [this gene product]: Atf3 [ENCODE-proximal]; Cebpa, E2f1, Ets1, Znf263 [PAZAR, DoRothEA confidence D]; Ctcf [HOCOMOCO, JASPAR, PAZAR, DoRothEA confidence C]; Elk1, Lef1, Satb1 [ReMap, DoRothEA confidence D]; Foxp1 [ARACNe-GTEx, PAZAR, DoRothEA confidence D]

Target: Ppil4
Identifier: Q9CXG3
Protein name: Peptidyl-prolyl cis-trans isomerase-like 4